A KEGG organism pathway
Organism: Streptomyces violaceus (Prokaryotes > Bacteria > Actinomycetota > Streptomyces)
Genes are placed on KEGG's reference pathway by orthology. The organism may not use every step.

Reaction sequence 1 (genes listed for only part of it):
1) Palmitoyl-CoA => trans-Hexadec-2-enoyl-CoA. Palmitoyl-CoA + FAD <=> trans-Hexadec-2-enoyl-CoA + FADH2 (R01279, EC 1.3.8.7, 1.3.8.8). Catalysed by acyl-CoA dehydrogenase: RI060_03520, RI060_09805, RI060_33970, RI060_40100; long-chain-acyl-CoA dehydrogenase: RI060_26990.
2) trans-Hexadec-2-enoyl-CoA <=> (S)-3-Hydroxyhexadecanoyl-CoA. (S)-3-Hydroxyhexadecanoyl-CoA <=> trans-Hexadec-2-enoyl-CoA + H2O (R04738, EC 4.2.1.17). Catalysed by enoyl-CoA hydratase: RI060_12320; 3-hydroxyacyl-CoA dehydrogenase / enoyl-CoA hydratase / 3-hydroxybutyryl-CoA epimerase: RI060_05910.
3) (S)-3-Hydroxyhexadecanoyl-CoA <=> 3-Oxopalmitoyl-CoA. (S)-3-Hydroxyhexadecanoyl-CoA + NAD+ <=> 3-Oxopalmitoyl-CoA + NADH + H+ (R04737, EC 1.1.1.35). Catalysed by 3-hydroxyacyl-CoA dehydrogenase / enoyl-CoA hydratase / 3-hydroxybutyryl-CoA epimerase: RI060_05910.
4) 3-Oxopalmitoyl-CoA <=> Tetradecanoyl-CoA + Acetyl-CoA. Tetradecanoyl-CoA + Acetyl-CoA <=> CoA + 3-Oxopalmitoyl-CoA (R03991, EC 2.3.1.16). Catalysed by acetyl-CoA acyltransferase: RI060_03550, RI060_09455, RI060_29990, RI060_31895, RI060_35940.
5) Tetradecanoyl-CoA => trans-Tetradec-2-enoyl-CoA. Tetradecanoyl-CoA + FAD <=> trans-Tetradec-2-enoyl-CoA + FADH2 (R03990, EC 1.3.8.7, 1.3.8.8). Catalysed by acyl-CoA dehydrogenase: RI060_03520, RI060_09805, RI060_33970, RI060_40100; long-chain-acyl-CoA dehydrogenase: RI060_26990.
6) trans-Tetradec-2-enoyl-CoA <=> (S)-3-Hydroxytetradecanoyl-CoA. (S)-3-Hydroxytetradecanoyl-CoA <=> trans-Tetradec-2-enoyl-CoA + H2O (R04740, EC 4.2.1.17). Catalysed by enoyl-CoA hydratase: RI060_12320; 3-hydroxyacyl-CoA dehydrogenase / enoyl-CoA hydratase / 3-hydroxybutyryl-CoA epimerase: RI060_05910.
7) (S)-3-Hydroxytetradecanoyl-CoA <=> 3-Oxotetradecanoyl-CoA. (S)-3-Hydroxytetradecanoyl-CoA + NAD+ <=> 3-Oxotetradecanoyl-CoA + NADH (R04739, EC 1.1.1.35). Catalysed by 3-hydroxyacyl-CoA dehydrogenase / enoyl-CoA hydratase / 3-hydroxybutyryl-CoA epimerase: RI060_05910.
8) 3-Oxotetradecanoyl-CoA <=> Lauroyl-CoA + Acetyl-CoA. Lauroyl-CoA + Acetyl-CoA <=> CoA + 3-Oxotetradecanoyl-CoA (R03858, EC 2.3.1.16). Catalysed by acetyl-CoA acyltransferase: RI060_03550, RI060_09455, RI060_29990, RI060_31895, RI060_35940.
9) Lauroyl-CoA => 2-trans-Dodecenoyl-CoA. Lauroyl-CoA + FAD <=> 2-trans-Dodecenoyl-CoA + FADH2 (R03857, EC 1.3.8.7, 1.3.8.8). Catalysed by acyl-CoA dehydrogenase: RI060_03520, RI060_09805, RI060_33970, RI060_40100; long-chain-acyl-CoA dehydrogenase: RI060_26990.
10) 2-trans-Dodecenoyl-CoA <=> (S)-3-Hydroxydodecanoyl-CoA. (S)-3-Hydroxydodecanoyl-CoA <=> 2-trans-Dodecenoyl-CoA + H2O (R04170, EC 4.2.1.17). Catalysed by enoyl-CoA hydratase: RI060_12320; 3-hydroxyacyl-CoA dehydrogenase / enoyl-CoA hydratase / 3-hydroxybutyryl-CoA epimerase: RI060_05910.
11) (S)-3-Hydroxydodecanoyl-CoA <=> 3-Oxododecanoyl-CoA. (S)-3-Hydroxydodecanoyl-CoA + NAD+ <=> 3-Oxododecanoyl-CoA + NADH + H+ (R04741, EC 1.1.1.35). Catalysed by 3-hydroxyacyl-CoA dehydrogenase / enoyl-CoA hydratase / 3-hydroxybutyryl-CoA epimerase: RI060_05910.
12) 3-Oxododecanoyl-CoA <=> Decanoyl-CoA + Acetyl-CoA. Decanoyl-CoA + Acetyl-CoA <=> CoA + 3-Oxododecanoyl-CoA (R04742, EC 2.3.1.16). Catalysed by acetyl-CoA acyltransferase: RI060_03550, RI060_09455, RI060_29990, RI060_31895, RI060_35940.
13) Decanoyl-CoA => trans-Dec-2-enoyl-CoA. Decanoyl-CoA + FAD <=> trans-Dec-2-enoyl-CoA + FADH2 (R04754, EC 1.3.8.7, 1.3.8.8). Catalysed by acyl-CoA dehydrogenase: RI060_03520, RI060_09805, RI060_33970, RI060_40100; long-chain-acyl-CoA dehydrogenase: RI060_26990.
14) trans-Dec-2-enoyl-CoA <=> (S)-Hydroxydecanoyl-CoA. (S)-Hydroxydecanoyl-CoA <=> trans-Dec-2-enoyl-CoA + H2O (R04744, EC 4.2.1.17). Catalysed by enoyl-CoA hydratase: RI060_12320; 3-hydroxyacyl-CoA dehydrogenase / enoyl-CoA hydratase / 3-hydroxybutyryl-CoA epimerase: RI060_05910.
15) (S)-Hydroxydecanoyl-CoA <=> 3-Oxodecanoyl-CoA. Reaction R04743. No gene is listed for this step.
16) 3-Oxodecanoyl-CoA <=> Octanoyl-CoA + Acetyl-CoA. Octanoyl-CoA + Acetyl-CoA <=> CoA + 3-Oxodecanoyl-CoA (R03778, EC 2.3.1.16). Catalysed by acetyl-CoA acyltransferase: RI060_03550, RI060_09455, RI060_29990, RI060_31895, RI060_35940.
17) Octanoyl-CoA => trans-Oct-2-enoyl-CoA. Octanoyl-CoA + FAD <=> trans-Oct-2-enoyl-CoA + FADH2 (R03777, EC 1.3.8.7, 1.3.8.8). Catalysed by acyl-CoA dehydrogenase: RI060_03520, RI060_09805, RI060_33970, RI060_40100; long-chain-acyl-CoA dehydrogenase: RI060_26990.
18) trans-Oct-2-enoyl-CoA <=> (S)-3-Hydroxyoctanoyl-CoA. (S)-3-Hydroxyoctanoyl-CoA <=> trans-Oct-2-enoyl-CoA + H2O (R04746, EC 4.2.1.17). Catalysed by enoyl-CoA hydratase: RI060_12320; 3-hydroxyacyl-CoA dehydrogenase / enoyl-CoA hydratase / 3-hydroxybutyryl-CoA epimerase: RI060_05910.
19) (S)-3-Hydroxyoctanoyl-CoA <=> 3-Oxooctanoyl-CoA. (S)-3-Hydroxyoctanoyl-CoA + NAD+ <=> 3-Oxooctanoyl-CoA + NADH + H+ (R04745, EC 1.1.1.35). Catalysed by 3-hydroxyacyl-CoA dehydrogenase / enoyl-CoA hydratase / 3-hydroxybutyryl-CoA epimerase: RI060_05910.
20) 3-Oxooctanoyl-CoA <=> Hexanoyl-CoA + Acetyl-CoA. Hexanoyl-CoA + Acetyl-CoA <=> CoA + 3-Oxooctanoyl-CoA (R04747, EC 2.3.1.16). Catalysed by acetyl-CoA acyltransferase: RI060_03550, RI060_09455, RI060_29990, RI060_31895, RI060_35940.
21) Hexanoyl-CoA => trans-Hex-2-enoyl-CoA. Hexanoyl-CoA + FAD <=> trans-Hex-2-enoyl-CoA + FADH2 (R04751, EC 1.3.8.7, 1.3.8.8). Catalysed by acyl-CoA dehydrogenase: RI060_03520, RI060_09805, RI060_33970, RI060_40100; long-chain-acyl-CoA dehydrogenase: RI060_26990.
22) trans-Hex-2-enoyl-CoA <=> (S)-Hydroxyhexanoyl-CoA. (S)-Hydroxyhexanoyl-CoA <=> trans-Hex-2-enoyl-CoA + H2O (R04749, EC 4.2.1.17). Catalysed by enoyl-CoA hydratase: RI060_12320; 3-hydroxyacyl-CoA dehydrogenase / enoyl-CoA hydratase / 3-hydroxybutyryl-CoA epimerase: RI060_05910.
23) (S)-Hydroxyhexanoyl-CoA <=> 3-Oxohexanoyl-CoA. (S)-Hydroxyhexanoyl-CoA + NAD+ <=> 3-Oxohexanoyl-CoA + NADH + H+ (R04748, EC 1.1.1.35). Catalysed by 3-hydroxyacyl-CoA dehydrogenase / enoyl-CoA hydratase / 3-hydroxybutyryl-CoA epimerase: RI060_05910.
24) 3-Oxohexanoyl-CoA <=> Butanoyl-CoA + Acetyl-CoA. Acetyl-CoA + Butanoyl-CoA <=> CoA + 3-Oxohexanoyl-CoA (R01177, EC 2.3.1.16, 2.3.1.9). Catalysed by acetyl-CoA C-acetyltransferase: RI060_03550, RI060_05915, RI060_12670, RI060_17305, RI060_25340, RI060_29990, RI060_31895, RI060_39940, RI060_40560; acetyl-CoA acyltransferase: RI060_03550, RI060_09455, RI060_29990, RI060_31895, RI060_35940.
25) Butanoyl-CoA => Crotonoyl-CoA. Butanoyl-CoA + FAD <=> FADH2 + Crotonoyl-CoA (R01175, EC 1.3.8.7). Catalysed by acyl-CoA dehydrogenase: RI060_03520, RI060_09805, RI060_33970, RI060_40100.
26) Crotonoyl-CoA <=> (S)-3-Hydroxybutanoyl-CoA. (S)-3-Hydroxybutanoyl-CoA <=> Crotonoyl-CoA + H2O (R03026, EC 4.2.1.17). Catalysed by enoyl-CoA hydratase: RI060_12320; 3-hydroxyacyl-CoA dehydrogenase / enoyl-CoA hydratase / 3-hydroxybutyryl-CoA epimerase: RI060_05910.
27) (S)-3-Hydroxybutanoyl-CoA <=> Acetoacetyl-CoA. (S)-3-Hydroxybutanoyl-CoA + NAD+ <=> Acetoacetyl-CoA + NADH + H+ (R01975, EC 1.1.1.35). Catalysed by 3-hydroxyacyl-CoA dehydrogenase / enoyl-CoA hydratase / 3-hydroxybutyryl-CoA epimerase: RI060_05910.
28) Acetoacetyl-CoA <=> Acetyl-CoA. 2 Acetyl-CoA <=> CoA + Acetoacetyl-CoA (R00238, EC 2.3.1.16, 2.3.1.9). Catalysed by acetyl-CoA C-acetyltransferase: RI060_03550, RI060_05915, RI060_12670, RI060_17305, RI060_25340, RI060_29990, RI060_31895, RI060_39940, RI060_40560; acetyl-CoA acyltransferase: RI060_03550, RI060_09455, RI060_29990, RI060_31895, RI060_35940.

Further reactions:
Hexadecanoic acid <=> Palmitoyl-CoA. ATP + Hexadecanoic acid + CoA <=> AMP + Palmitoyl-CoA + Diphosphate (R01280, EC 6.2.1.3). Catalysed by long-chain-fatty-acid---CoA ligase: RI060_03540, RI060_06945, RI060_17300, RI060_28290, RI060_31295, RI060_33960, RI060_39950, RI060_40495, RI060_41145.
(S)-3-Hydroxybutanoyl-CoA <=> (R)-3-Hydroxybutanoyl-CoA (R03276, EC 5.1.2.3). Catalysed by 3-hydroxyacyl-CoA dehydrogenase / enoyl-CoA hydratase / 3-hydroxybutyryl-CoA epimerase: RI060_05910.
Glutaryl-CoA => Crotonoyl-CoA. Glutaryl-CoA + FAD <=> FADH2 + Crotonoyl-CoA + CO2 (R02487, EC 1.3.8.6). Catalysed by glutaryl-CoA dehydrogenase: RI060_01670, RI060_33645, RI060_37180.
Primary alcohol <=> Aldehyde. Primary alcohol + NAD+ <=> Aldehyde + NADH + H+ (R00623, EC 1.1.1.1). Catalysed by S-(hydroxymethyl)glutathione dehydrogenase / alcohol dehydrogenase: RI060_30145, RI060_33880; alcohol dehydrogenase, propanol-preferring: RI060_39975.
Aldehyde <=> Fatty acid. Aldehyde + NAD+ + H2O <=> Fatty acid + NADH + H+ (R00631, EC 1.2.1.3). Catalysed by aldehyde dehydrogenase (NAD+): RI060_03500, RI060_15115, RI060_18435, RI060_30060, RI060_33875, RI060_39640.
Fatty acid => alpha-Hydroxy fatty acid. [Reduced NADPH---hemoprotein reductase] + Fatty acid + Oxygen <=> alpha-Hydroxy fatty acid + [Oxidized NADPH---hemoprotein reductase] + H2O (R04121, EC 1.14.14.1). Catalysed by cytochrome P450 / NADPH-cytochrome P450 reductase: RI060_02790.
Oxidized rubredoxin => Reduced rubredoxin. 2 Reduced rubredoxin + NAD+ + H+ <=> 2 Oxidized rubredoxin + NADH (R02000, EC 1.18.1.3). Catalysed by 3-phenylpropionate/trans-cinnamate dioxygenase ferredoxin reductase component: RI060_28935, RI060_31415.

Compounds on the reference map, across all species:
CoA; Acetyl-CoA; Aldehyde; Butanoyl-CoA; Palmitoyl-CoA; Fatty acid; Primary alcohol; Acyl-carrier protein; Hexadecanoic acid; Acetoacetyl-CoA; Reduced rubredoxin; Oxidized rubredoxin; Glutarate; Hexadecanal; Glutaryl-CoA; Long-chain fatty acid; 1-Hexadecanol; Crotonoyl-CoA; (S)-3-Hydroxybutanoyl-CoA; Alkane; Lauroyl-CoA; Octanoyl-CoA; Tetradecanoyl-CoA; L-Palmitoylcarnitine; 2-trans-Dodecenoyl-CoA; omega-Hydroxy fatty acid; (R)-3-Hydroxybutanoyl-CoA; alpha-Hydroxy fatty acid; (S)-3-Hydroxyhexadecanoyl-CoA; 3-Oxopalmitoyl-CoA; (S)-3-Hydroxytetradecanoyl-CoA; 3-Oxotetradecanoyl-CoA; (S)-3-Hydroxydodecanoyl-CoA; 3-Oxododecanoyl-CoA; (S)-Hydroxydecanoyl-CoA; 3-Oxodecanoyl-CoA; (S)-3-Hydroxyoctanoyl-CoA; 3-Oxooctanoyl-CoA; (S)-Hydroxyhexanoyl-CoA; 3-Oxohexanoyl-CoA; Hexanoyl-CoA; trans-Hex-2-enoyl-CoA; trans-Hexadec-2-enoyl-CoA; trans-Tetradec-2-enoyl-CoA; Decanoyl-CoA; trans-Dec-2-enoyl-CoA; trans-Oct-2-enoyl-CoA; trans,cis-Lauro-2,6-dienoyl-CoA; cis,cis-3,6-Dodecadienoyl-CoA; Long-chain acyl-[acyl-carrier protein]

Name of this pathway: Fatty acid degradation - Streptomyces violaceus
KEGG pathway sjn00071
Class: Metabolism > Lipid metabolism

Modules complete in this genome:
beta-Oxidation, acyl-CoA synthesis (M00086)
beta-Oxidation (M00087)

Related pathways:
Citrate cycle (TCA cycle); Fatty acid biosynthesis; Glycerolipid metabolism; Glyoxylate and dicarboxylate metabolism; Butanoate metabolism
